EMBL GEMs Herbiconiux solani NBRC 106740: Starch and sucrose metabolism
Organism: Herbiconiux solani NBRC 106740
3 reactions and 4 genes.
The model file names no subsystems; reactions are grouped by the subsystem or pathway that their identifiers have in BiGG, VMH, KEGG or MetaCyc, so a group may be only a fragment of its pathway.

1. Beta-glucosidase (BGLA), EC 3.2.1.74
   H2O + Cellobiose => 2 D-Glucose  (cytosol)
   Genes: WP_066043205.1 or WP_084361225.1

2. Alpha glucosidase (MALT), EC 3.2.1.20
   H2O + Maltose => 2 D-Glucose  (cytosol)
   Genes: WP_084361313.1

3. Maltose phosphorylase (MPL), EC 2.4.1.8
   Maltose + Phosphate => D-Glucose + Beta D Glucose 1 phosphate  (cytosol)
   Genes: WP_066043346.1

Genes: WP_066043205.1, WP_084361225.1, WP_084361313.1, WP_066043346.1